A KEGG organism pathway
Organism: Bos mutus (wild yak) (Eukaryotes > Animals > Mammals > Artiodactyla)
Derived from the reference map by orthology, which does not show that the pathway is active here.

Interactions and regulation (reference wiring, genes placed by orthology):
  CLTA/CLTB/CLTC binds AP2A2 group (AP2A2, AP2A1, AP2B1, AP2M1, AP2S1).
  RAB3A binds RIMS1.
  STXBP1 binds STX1A group (STX1A, STX3, STX1B, STX2).
  STX1A group binds SNAP25.
  VAMP2 binds STX1A group.
  Calcium cation binds SYT1.
  STX1A group binds VAMP2.

Genes:
  DNM1 (102266987): dynamin 1 [K01528; EC 3.6.5.5]
  DNM3 (102279295): dynamin 3 [K01528; EC 3.6.5.5]
  102268823: V-type proton ATPase subunit H-like [K02144]
  ATP6V1H (102282064): V-type proton ATPase subunit H isoform X1 [K02144]
  138990405: V-type H+-transporting ATPase subunit H [K02144]
  ATP6V1A (102276594): V-type proton ATPase catalytic subunit A [K02145; EC 7.1.2.2]
  ATP6V0D1 (102269737): V-type proton ATPase subunit d 1 isoform X1 [K02146]
  ATP6V0D2 (102271583): V-type proton ATPase subunit d 2 [K02146]
  ATP6V1B2 (102273812): V-type proton ATPase subunit B, brain isoform [K02147]
  ATP6V1B1 (102274358): V-type proton ATPase subunit B, kidney isoform [K02147]
  ATP6V1C2 (102265121): V-type proton ATPase subunit C 2 isoform X1 [K02148]
  ATP6V1C1 (102265717): V-type proton ATPase subunit C 1 [K02148]
  ATP6V1D (102270467): V-type proton ATPase subunit D [K02149]
  ATP6V1E2 (102264759): V-type proton ATPase subunit E 2 [K02150]
  ATP6V1E1 (102278885): V-type proton ATPase subunit E 1 isoform X2 [K02150]
  ATP6V1F (102264704): V-type proton ATPase subunit F [K02151]
  102266709: V-type H+-transporting ATPase subunit F [K02151]
  ATP6V1G3 (102272754): V-type proton ATPase subunit G 3 [K02152]
  ATP6V1G2 (102276671): V-type proton ATPase subunit G 2 [K02152]
  ATP6V1G1 (102281641): V-type proton ATPase subunit G 1 [K02152]
  ATP6V0E2 (102273946): V-type proton ATPase subunit e 2 [K02153]
  ATP6V0E1 (102274102): V-type proton ATPase subunit e 1 [K02153]
  TCIRG1 (102267750): V-type proton ATPase 116 kDa subunit a 3 [K02154]
  102270383: V-type H+-transporting ATPase subunit a [K02154]
  ATP6V0A4 (102271215): V-type proton ATPase 116 kDa subunit a 4 [K02154]
  ATP6V0A1 (102281348): V-type proton ATPase 116 kDa subunit a 1 isoform X1 [K02154]
  ATP6V0A2 (102285852): V-type proton ATPase 116 kDa subunit a 2 [K02154]
  ATP6V0C (102284627): V-type proton ATPase 16 kDa proteolipid subunit c [K02155]
  138988995: V-type H+-transporting ATPase 16kDa proteolipid subunit [K02155]
  ATP6V0B (102283532): V-type proton ATPase 21 kDa proteolipid subunit c'' [K03661]
  CACNA1A (102266763): LOW QUALITY PROTEIN: voltage-dependent P/Q-type calcium channel subunit alpha-1A [K04344]
  STX1A (102287982): syntaxin 1A [K04560]
  CLTA (102282605): clathrin light chain A [K04644]
  CLTB (102273115): clathrin light chain B [K04645]
  CLTC (102283006): clathrin heavy chain [K04646]
  CACNA1B (102266839): voltage-dependent N-type calcium channel subunit alpha-1B isoform X1 [K04849]
  SLC6A1 (102272749): solute carrier family 6 member 1 [K05034]
  SLC6A2 (102268122): solute carrier family 6 member 2 [K05035]
  SLC6A3 (102268138): solute carrier family 6 member 3 [K05036]
  SLC6A4 (102273369): solute carrier family 6 member 4 [K05037]
  SLC6A9 (102282592): solute carrier family 6 member 9 [K05038]
  SLC6A5 (102285048): solute carrier family 6 member 5 [K05038]
  SLC6A7 (102271172): solute carrier family 6 member 7 [K05040]
  SLC6A11 (102272459): solute carrier family 6 member 11 [K05044]
  SLC6A12 (102270770): solute carrier family 6 member 12 [K05045]
  SLC6A13 (102271058): solute carrier family 6 member 13 [K05046]
  SLC1A1 (102281036): solute carrier family 1 member 1 [K05612]
  SLC1A2 (102283746): solute carrier family 1 member 2 [K05613]
  SLC1A3 (102265758): solute carrier family 1 member 3 [K05614]
  SLC1A6 (102266879): solute carrier family 1 member 6 [K05617]
  SLC1A7 (102282162): solute carrier family 1 member 7 [K05618]
  NSF (102280725): N-ethylmaleimide sensitive factor, vesicle fusing ATPase [K06027; EC 3.6.4.6]
  RAB3A (102265551): RAB3A, member RAS oncogene family [K07882]
  SLC18A2 (102271632): solute carrier family 18 member A2 [K08155]
  SLC18A1 (102274678): chromaffin granule amine transporter [K08155]
  STX3 (102271573): syntaxin 3 [K08486]
  STX1B (102279211): syntaxin 1B [K08486]
  STX2 (102283363): syntaxin 2 [K08486]
  AP2A2 (102280301): adaptor related protein complex 2 alpha 2 subunit [K11824]
  AP2A1 (102288031): adaptor related protein complex 2 alpha 1 subunit [K11824]
  AP2B1 (102266291): adaptor related protein complex 2 beta 1 subunit [K11825]
  AP2M1 (102279806): adaptor related protein complex 2 mu 1 subunit [K11826]
  AP2S1 (102281164): adaptor related protein complex 2 sigma 1 subunit [K11827]
  SLC17A8 (102274062): solute carrier family 17 member 8 [K12302]
  SLC17A6 (102274267): solute carrier family 17 member 6 [K12302]
  SLC17A7 (102275739): solute carrier family 17 member 7 [K12302]
  VAMP2 (102282261): vesicle associated membrane protein 2 [K13504]
  SLC18A3 (102279860): solute carrier family 18 member A3 [K14636]
  SLC32A1 (102280205): solute carrier family 32 member 1 [K15015]
  SYT1 (102267569): synaptotagmin 1 [K15290]
  RIMS1 (102271297): regulating synaptic membrane exocytosis 1 [K15291]
  STXBP1 (102284809): syntaxin binding protein 1 [K15292]
  UNC13B (102273158): unc-13 homolog B [K15293]
  UNC13A (102285437): unc-13 homolog A [K15293]
  102285566: protein unc-13 homolog C [K15293]
  UNC13C (102286324): unc-13 homolog C [K15293]
  CPLX2 (102271828): complexin 2 [K15294]
  CPLX4 (102264649): complexin 4 [K15295]
  CPLX3 (102279873): complexin 3 [K15295]
  NAPA (102278630): NSF attachment protein alpha [K15296]
  SNAP25 (102285760): synaptosome associated protein 25 [K18211]
  DNM2 (102279431): dynamin 2 [K23484; EC 3.6.5.5]

This pathway is Synaptic vesicle cycle - Bos mutus (wild yak).
KEGG pathway bom04721
Class: Organismal Systems > Nervous system
